nitric oxide biosynthesis II (mammals)

Organism: Quercus suber
Source: CorkoakCyc enzyme list, placed on PMN pathways by enzyme name (computationally predicted pathway/genome database)

Identifier: PWY-4983
Synonyms: L-citrulline-NO cycle; L-citrulline-nitric oxide cycle
Pathway class: L-arginine Degradation; Nitric Oxide Biosynthesis; L-arginine Biosynthesis
Evidence in the reference record: computational

Summary (from the reference record of this pathway):
General background: The metabolism of L-arginine comprises various pathways that overlap and interconnect with each other such as the arginine biosynthesis II (acetyl cycle), urea cycle and the citrulline-nitric oxide cycle (this pathway). Nitric oxide (NO), the main product of this cycle, has been established for some time as a unique type of biological messenger in animal cells [PMID 17513437]. Moreover, also plants have been shown to produce NO in a variety of biochemical and chemical processes. NO has been reported to play an important role in signal transduction pathways and is included in such vital physiological responses as modulation of hormonal, wounding and defense responses, and regulation of cell death [PMID 11286923] [PMID 15231269]. About the pathway: The biosynthesis of NO in both plants and animals is primarily catalyzed by nitric oxide synthase (NOS). The debate whether or not NOS exists and operates in plants is ongoing. However, a nitric oxide synthase (AtNOS1) producing NO while converting L-arginine to citrulline has been identified and partially characterized in Arabidopsis thaliana [PMID 14526079]. Nevertheless, the controversies about the enzyme [PMID 17030145] demands further investigation to shed light on biosynthesis and regulation of NO production in plants. Argininosuccinate synthetase (ASS, EC 6.3.4.5) catalyses the condensation of citrulline and aspartate to form argininosuccinate, the immediate precursor of arginine. This enzyme has not yet been identified in Arabidopsis thaliana but the presence of argininosuccinate in Arabidopsis substantiates the existence of the reaction. The final step, the reversible conversion of argininosuccinate to arginate and fumarate catalyzed by the argininosuccinate lyase has been demonstrated in Arabidopsis; the enzyme was partially purified and characterized from Arabidopsis leaves [PMID 17651442]. This enzyme, together with argininosuccinate synthetase is also constituent of the arginine biosynthesis and the urea cycle indicating the complex regulation of these pathways in plants.

Reactions in order:
1. 2 L-arginine + 3 NADPH + H+ + 4 dioxygen => 2 L-citrulline + 2 nitric oxide + 3 NADP+ + 4 H2O (EC 1.14.13.39; NITRIC-OXIDE-SYNTHASE-RXN)
   enzyme: nitric oxide synthase, encoded by LOC112022934, LOC112025151, LOC112008412, LOC112008414, LOC112029296, LOC112029395, LOC111997967, LOC111998951, LOC112000712, LOC112040032
   follows step 3
2. L-aspartate + L-citrulline + ATP => H+ + L-arginino-succinate + diphosphate + AMP (EC 6.3.4.5; ARGSUCCINSYN-RXN)
   enzyme: argininosuccinate synthase, encoded by LOC112022070, LOC112029127, LOC112030548, LOC112035542
3. L-arginino-succinate => L-arginine + fumarate (EC 4.3.2.1; ARGSUCCINLYA-RXN)
   enzyme: argininosuccinate lyase, encoded by LOC112022135, LOC112011238, LOC112013065

Genes (17): LOC112022934, LOC112025151, LOC112008412, LOC112008414, LOC112029296, LOC112029395, LOC111997967, LOC111998951, LOC112000712, LOC112040032, LOC112022070, LOC112029127, LOC112030548, LOC112035542, LOC112022135, LOC112011238, LOC112013065
